L-arginine biosynthesis in Saimiri boliviensis boliviensis

Class: Amino-acid biosynthesis. Proteins placed by automatic annotation (unreviewed entries).

Sub-pathway: L-arginine from L-ornithine and carbamoyl phosphate
Step 3 of 3: argininosuccinate lyase (EC 4.3.2.1). Genes: ENSSBOG00000034375.1 (A0A2K6UXB1), ENSSBOG00000034461.1 (A0A2K6UXQ4)
  2-(N(omega)-L-arginino)succinate = fumarate + L-arginine [RHEA:24020]

Not placed at a step:
Other members. Genes: ENSSBOG00000021830.1 (A0A2K6SRE5), ENSSBOG00000023349.1 (A0A2K6T0H7), ENSSBOG00000027255.1 (A0A2K6TP17), ENSSBOG00000027350.1 (A0A2K6TPL1), ENSSBOG00000027731.1 (A0A2K6TRW3)
